One subsystem of AGORA2 Clostridium hylemonae DSM 15053, a genome-scale metabolic model of Clostridium hylemonae DSM 15053, version 2.01: 18 reactions and 7 genes.

reaction | equation | compartment | EC | gene rule | PMID
Hydrolysis of L-alanyl-L-aspartate | L-alanyl-L-aspartate + H2O <-> L-alanine + L-aspartate | cytosol | 3.4.11.23 | 553973.6.peg.1306 or 553973.6.peg.1399 or 553973.6.peg.1444 or 553973.6.peg.2430 or 553973.6.peg.2717 or 553973.6.peg.3057 or 553973.6.peg.3455 | -
Hydrolysis of L-alanyl-L-glutamine | L-alanyl-L-glutamine + H2O <-> L-alanine + L-glutamine | cytosol | 3.4.11.23 | 553973.6.peg.1306 or 553973.6.peg.1399 or 553973.6.peg.1444 or 553973.6.peg.2430 or 553973.6.peg.2717 or 553973.6.peg.3057 or 553973.6.peg.3455 | -
Hydrolysis of L-alanyl-L-glutamate | L-alanyl-L-glutamate + H2O <-> L-alanine + L-glutamate | cytosol | 3.4.11.23 | 553973.6.peg.1306 or 553973.6.peg.1399 or 553973.6.peg.1444 or 553973.6.peg.2430 or 553973.6.peg.2717 or 553973.6.peg.3057 or 553973.6.peg.3455 | -
Hydrolysis of L-alanylglycine | L-alanylglycine + H2O <-> L-alanine + Glycine | cytosol | 3.4.11.23 | 553973.6.peg.1306 or 553973.6.peg.1399 or 553973.6.peg.1444 or 553973.6.peg.2430 or 553973.6.peg.2717 or 553973.6.peg.3057 or 553973.6.peg.3455 | -
Hydrolysis of L-alanyl-L-histidine | L-alanyl-L-histidine + H2O <-> L-alanine + L-histidine | cytosol | 3.4.11.23 | 553973.6.peg.1306 or 553973.6.peg.1399 or 553973.6.peg.1444 or 553973.6.peg.2430 or 553973.6.peg.2717 or 553973.6.peg.3057 or 553973.6.peg.3455 | -
Hydrolysis of L-alanyl-L-leucine | L-alanyl-L-leucine + H2O <-> L-alanine + L-leucine | cytosol | 3.4.11.23 | 553973.6.peg.1306 or 553973.6.peg.1399 or 553973.6.peg.1444 or 553973.6.peg.2430 or 553973.6.peg.2717 or 553973.6.peg.3057 or 553973.6.peg.3455 | -
Hydrolysis of L-alanyl-L-threonine | L-alanyl-L-threonine + H2O <-> L-alanine + L-threonine | cytosol | 3.4.11.23 | 553973.6.peg.1306 or 553973.6.peg.1399 or 553973.6.peg.1444 or 553973.6.peg.2430 or 553973.6.peg.2717 or 553973.6.peg.3057 or 553973.6.peg.3455 | -
Hydrolysis of L-methionyl-L-alanine | H2O + L-methionyl-L-alanine <-> L-alanine + L-methionine | cytosol | 3.4.11.23 | 553973.6.peg.1306 or 553973.6.peg.1399 or 553973.6.peg.1444 or 553973.6.peg.2430 or 553973.6.peg.2717 or 553973.6.peg.3057 or 553973.6.peg.3455 | -
Hydrolysis of Glycyl-L-methionine | Glycyl-L-methionine + H2O <-> Glycine + L-methionine | cytosol | 3.4.11.23 | 553973.6.peg.1306 or 553973.6.peg.1399 or 553973.6.peg.1444 or 553973.6.peg.2430 or 553973.6.peg.2717 or 553973.6.peg.3057 or 553973.6.peg.3455 | -
Hydrolysis of Glycyl-L-asparagine | Glycyl-L-asparagine + H2O <-> L-asparagine + Glycine | cytosol | 3.4.11.23 | 553973.6.peg.1306 or 553973.6.peg.1399 or 553973.6.peg.1444 or 553973.6.peg.2430 or 553973.6.peg.2717 or 553973.6.peg.3057 or 553973.6.peg.3455 | -
Hydrolysis of Glycyl-L-aspartate | Glycyl-L-aspartate + H2O <-> L-aspartate + Glycine | cytosol | 3.4.11.23 | 553973.6.peg.1306 or 553973.6.peg.1399 or 553973.6.peg.1444 or 553973.6.peg.2430 or 553973.6.peg.2717 or 553973.6.peg.3057 or 553973.6.peg.3455 | -
Hydrolysis of Glycyl-L-glutamine | Glycyl-L-glutamine + H2O <-> L-glutamine + Glycine | cytosol | 3.4.11.23 | 553973.6.peg.1306 or 553973.6.peg.1399 or 553973.6.peg.1444 or 553973.6.peg.2430 or 553973.6.peg.2717 or 553973.6.peg.3057 or 553973.6.peg.3455 | -
Hydrolysis of Glycyl-L-glutamate | Glycyl-L-glutamate + H2O <-> L-glutamate + Glycine | cytosol | 3.4.11.23 | 553973.6.peg.1306 or 553973.6.peg.1399 or 553973.6.peg.1444 or 553973.6.peg.2430 or 553973.6.peg.2717 or 553973.6.peg.3057 or 553973.6.peg.3455 | -
Hydrolysis of Glycylleucine | Glycylleucine + H2O <-> Glycine + L-leucine | cytosol | 3.4.11.2 | 553973.6.peg.1306 or 553973.6.peg.1399 or 553973.6.peg.1444 or 553973.6.peg.2430 or 553973.6.peg.2717 or 553973.6.peg.3057 or 553973.6.peg.3455 | -
Hydrolysis of Glycylphenylalanine | Glycylphenylalanine + H2O <-> Glycine + L-phenylalanine | cytosol | 3.4.11.2 | 553973.6.peg.1306 or 553973.6.peg.1399 or 553973.6.peg.1444 or 553973.6.peg.2430 or 553973.6.peg.2717 or 553973.6.peg.3057 or 553973.6.peg.3455 | -
Hydrolysis of Prolylglycine | Glycylproline + H2O <-> Glycine + L-proline | cytosol | 3.4.13.18 | 553973.6.peg.1306 or 553973.6.peg.1399 or 553973.6.peg.1444 or 553973.6.peg.2430 or 553973.6.peg.2717 or 553973.6.peg.3057 or 553973.6.peg.3455 | -
Hydrolysis of Glycyl-L-tyrosine | Glycyl-L-tyrosine + H2O <-> Glycine + L-tyrosine | cytosol | 3.4.11.23 | 553973.6.peg.1306 or 553973.6.peg.1399 or 553973.6.peg.1444 or 553973.6.peg.2430 or 553973.6.peg.2717 or 553973.6.peg.3057 or 553973.6.peg.3455 | -
Gly-Cys aminopeptidase | Gly-Cys + H2O -> L-cysteine + Glycine | cytosol | - | 553973.6.peg.1306 or 553973.6.peg.1399 or 553973.6.peg.1444 or 553973.6.peg.2430 or 553973.6.peg.2717 or 553973.6.peg.3057 or 553973.6.peg.3455 | -

Genes: 553973.6.peg.1306, 553973.6.peg.1399, 553973.6.peg.1444, 553973.6.peg.2430, 553973.6.peg.2717, 553973.6.peg.3057, 553973.6.peg.3455

Subsystem: Peptide metabolism